A KEGG organism pathway
Organism: Cotesia typhae (Eukaryotes > Animals > Insects > Hymenoptera)
Derived from the reference map by orthology, which does not show that the pathway is active here.
Only part of this genome's gene assignments is listed here.

[Genes]
  141528038: ATP-binding cassette, subfamily A (ABC1), member 3 [K05643]
  141526835: ATP-binding cassette, subfamily A (ABC1), member 5 [K05648]
  141526548: ATP-binding cassette, subfamily B (MDR/TAP), member 10 [K05657]
  Mdr49 (141526348): (RefSeq) multi drug resistance 49 isoform X1 [K05658; EC 7.6.2.2]
  141538099: multidrug resistance protein homolog 49-like [K05658; EC 7.6.2.2]
  Hmt-1 (141526706): ATP-binding cassette, subfamily B (MDR/TAP), member 6 [K05661]
  141532474: ATP-binding cassette, subfamily B (MDR/TAP), member 7 [K05662]
  Mrp (141530261): (RefSeq) multidrug-Resistance like Protein 1 isoform X1 [K05665; EC 7.6.2.3]
  141530602: ATP-binding cassette, subfamily C (CFTR/MRP), member 5 [K05668]
  141524238: ATP-binding cassette, subfamily C (CFTR/MRP), member 12 [K05672]
  141538061: ATP-binding cassette sub-family C member 4-like [K05673]
  141529597: ATP-binding cassette, subfamily C (CFTR/MRP), member 10 [K05674]
  Abcd (141533353): (RefSeq) ATP binding cassette subfamily D [K05676; EC 7.6.2.4]
  Pmp70 (141534409): (RefSeq) LOW QUALITY PROTEIN: ATP binding cassette subfamily D member Pmp70 [K05677; EC 7.6.2.4]
  141534160: ATP-binding cassette, subfamily G (WHITE), member 5 (sterolin 1) [K05683]
  141534158: ATP-binding cassette, subfamily G (WHITE), member 8 (sterolin 2) [K05684]

Name of this pathway: ABC transporters - Cotesia typhae
KEGG pathway ctyp02010
Class: Environmental Information Processing > Membrane transport
